A KEGG organism pathway
Organism: Limibacterium fermenti (Prokaryotes > Bacteria > Bacteroidota > Limibacterium)
Genes are placed on KEGG's reference pathway by orthology. The organism may not use every step.
Only part of this genome's gene assignments is listed here.

## Reaction sequence 1 (genes listed for only part of it)
1) Pantothenate => D-4'-Phosphopantothenate. ATP + Pantothenate <=> ADP + D-4'-Phosphopantothenate (R03018, EC 2.7.1.33). Catalysed by type I pantothenate kinase: coaA (ABNK31_10585).
2) D-4'-Phosphopantothenate => (R)-4'-Phosphopantothenoyl-L-cysteine. Reaction R04230 or R04231.
3) (R)-4'-Phosphopantothenoyl-L-cysteine => Pantetheine 4'-phosphate. Reaction R03269.
4) Pantetheine 4'-phosphate <=> Dephospho-CoA. ATP + Pantetheine 4'-phosphate <=> Diphosphate + Dephospho-CoA (R03035, EC 2.7.7.3). Catalysed by pantetheine-phosphate adenylyltransferase: coaD (ABNK31_13200).
5) Dephospho-CoA => CoA. ATP + Dephospho-CoA <=> ADP + CoA (R00130, EC 2.7.1.24). Catalysed by dephospho-CoA kinase: coaE (ABNK31_17540).

## Reaction sequence 2 (genes listed for only part of it)
1) L-Valine <=> 3-Methyl-2-oxobutanoic acid. Reaction R01214.
2) 3-Methyl-2-oxobutanoic acid => 2-Dehydropantoate. 5,10-Methylenetetrahydrofolate + 3-Methyl-2-oxobutanoic acid + H2O <=> Tetrahydrofolate + 2-Dehydropantoate (R01226, EC 2.1.2.11). Catalysed by 3-methyl-2-oxobutanoate hydroxymethyltransferase: panB (ABNK31_08680).
3) 2-Dehydropantoate <=> (R)-Pantoate. Reaction R02472.
4) New starting compound: L-Aspartate => beta-Alanine. L-Aspartate <=> beta-Alanine + CO2 (R00489, EC 4.1.1.11). Catalysed by aspartate 1-decarboxylase: panD (ABNK31_15420).
5) (R)-Pantoate + beta-Alanine => Pantothenate. ATP + (R)-Pantoate + beta-Alanine <=> AMP + Diphosphate + Pantothenate (R02473, EC 6.3.2.1). Catalysed by pantoate--beta-alanine ligase: panC (ABNK31_15415).

## Further reactions
* Pyruvate => (S)-2-Acetolactate. (S)-2-Acetolactate + CO2 <=> 2 Pyruvate (R00226, EC 2.2.1.6). Catalysed by acetolactate synthase I/II/III large subunit: ilvB (ABNK31_14560); acetolactate synthase I/III small subunit: ilvN (ABNK31_14555).
* (S)-2-Acetolactate => (R)-2,3-Dihydroxy-3-methylbutanoate. (R)-2,3-Dihydroxy-3-methylbutanoate + NADP+ <=> (S)-2-Acetolactate + NADPH + H+ (R04439, EC 1.1.1.86). Catalysed by ketol-acid reductoisomerase: ilvC (ABNK31_14550).
* (R)-2,3-Dihydroxy-3-methylbutanoate => 3-Methyl-2-oxobutanoic acid. (R)-2,3-Dihydroxy-3-methylbutanoate <=> 3-Methyl-2-oxobutanoic acid + H2O (R04441, EC 4.2.1.9). Catalysed by dihydroxy-acid dehydratase: ilvD (ABNK31_14565).
* Pantetheine => Pantetheine 4'-phosphate. ATP + Pantetheine <=> ADP + Pantetheine 4'-phosphate (R02971, EC 2.7.1.33). Catalysed by type I pantothenate kinase: coaA.
* N-((R)-Pantothenoyl)-L-cysteine => (R)-4'-Phosphopantothenoyl-L-cysteine. ATP + N-((R)-Pantothenoyl)-L-cysteine <=> ADP + (R)-4'-Phosphopantothenoyl-L-cysteine (R04391, EC 2.7.1.33). Catalysed by type I pantothenate kinase: coaA.

Name of this pathway: Pantothenate and CoA biosynthesis - Limibacterium fermenti
KEGG pathway lfg00770
Class: Metabolism > Metabolism of cofactors and vitamins

## Modules complete in this genome
* Valine/isoleucine biosynthesis, pyruvate => valine / 2-oxobutanoate => isoleucine (M00019)
* Coenzyme A biosynthesis, pantothenate => CoA (M00120)
